cyclic electron flow

Organism: Oryza nivara
Source: OnivaraCyc enzyme list, placed on PMN pathways by enzyme name (computationally predicted pathway/genome database)

Steps:
1. hν [cytosol] + a reduced plastocyanin [in] + an oxidized ferredoxin [iron-sulfur] cluster [out] => an oxidized plastocyanin [in] + a reduced ferredoxin [iron-sulfur] cluster [out] (EC 1.97.1.12; RXN-15479)
   enzyme: photosystem I, encoded by ONIVA10G18710, ONIVA10G12580, ONIVA04G10000, ONIVA03G34480, ONIVA07G11770
   follows step 3
2. 2 reduced ferredoxin [iron-sulfur] cluster [out] + 6 H+ [out] + a plastoquinone => 4 H+ + 2 oxidized ferredoxin [iron-sulfur] cluster [out] + a plastoquinol (EC 7.1.1.10; RXN-22408)
   no enzyme is linked to this step in the database
3. a plastoquinol + 2 oxidized plastocyanin [in] + 2 H+ [out] => a plastoquinone + 4 H+ [in] + 2 reduced plastocyanin [in] (EC 7.1.1.6; PLASTOQUINOL--PLASTOCYANIN-REDUCTASE-RXN)
   enzyme: plastoquinol-plastocyanin reductase, encoded by ONIVA01G21550, ONIVA04G08150, ONIVA03G15490, ONIVA07G16760

Genes (9): ONIVA10G18710, ONIVA10G12580, ONIVA04G10000, ONIVA03G34480, ONIVA07G11770, ONIVA01G21550, ONIVA04G08150, ONIVA03G15490, ONIVA07G16760

Identifier: PWY-8270
Pathway class: Electron Transfer Chains; Photosynthesis
Expected taxonomic range: Cyanobacteriota; Dictyochophyceae; Glaucocystophyceae; Chlorarachniophyceae; Raphidophyceae; Eustigmatophyceae; Dinophyceae; Chromerida; Bacillariophyta; Cryptophyta; Haptophyceae; Xanthophyceae; Chlorophyta; Euglenozoa; Rhodophyta; Phaeophyceae; Chrysophyceae; Bacteria; Viridiplantae

Summary (from the reference record of this pathway):
The aerobic photosynthesis pathway generates two main products: proton motive force (which is translated to ATP production by ATP synthase) and NADPH. When the ATP supply drops and the level of NADPH rises, plant chloroplasts and cyanobacteria can shift to an alternative pathway that bypasses photosystem II, called "cyclic electron flow". In this pathway the electrons generated by photosystem I are transferred to ferredoxin, just like they are in regular photosynthesis. However, instead of transferring those electrons to EC 1.18.1.2, which results in NADPH production, the ferredoxin transfers the electrons to the NDH-1 complex, which returns them to the plastoquinone pool. Plastoquinol delivers the elelctrons to EC 7.1.1.6 (known better as the cytochrome b6f complex), which generates proton motive force due to the Q-cycle and transfers the electrons to plastocyanin. Plastocyanin delivers the electron back to photosystem I, closing the cycle. The truncated cycle bypasses NADPH production, but generates ATP due to the proton motive force generated by EC 7.1.1.6.
